Propanoate metabolism - Bartonella clarridgeiae
KEGG pathway bcd00640
Organism: Bartonella clarridgeiae (Prokaryotes > Bacteria > Alphaproteobacteria > Bartonella)
Derived from the reference map by orthology, which does not show that the pathway is active here.
Class: Metabolism > Carbohydrate metabolism

Reactions:
* (Z)-But-2-ene-1,2,3-tricarboxylate <=> (2S,3R)-3-Hydroxybutane-1,2,3-tricarboxylate. (2S,3R)-3-Hydroxybutane-1,2,3-tricarboxylate <=> (Z)-But-2-ene-1,2,3-tricarboxylate + H2O (R04425, EC 4.2.1.99). Catalysed by aconitate hydratase A / 2-methylisocitrate dehydratase: acnA (BARCL_0129).
* Enzyme N6-(dihydrolipoyl)lysine => Enzyme N6-(lipoyl)lysine. Enzyme N6-(dihydrolipoyl)lysine + NAD+ <=> Enzyme N6-(lipoyl)lysine + NADH + H+ (R07618, EC 1.8.1.4). Catalysed by dihydrolipoyl dehydrogenase: lpdA (BARCL_0596), lpdA (BARCL_1376).
* Acetyl-CoA => Malonyl-CoA. ATP + Acetyl-CoA + HCO3- <=> ADP + Orthophosphate + Malonyl-CoA (R00742, EC 6.4.1.2). Catalysed by acetyl-CoA carboxylase, biotin carboxylase subunit: accC (BARCL_0804); acetyl-CoA carboxylase carboxyl transferase subunit alpha: accA (BARCL_1353); acetyl-CoA carboxylase carboxyl transferase subunit beta: accD (BARCL_0041); acetyl-CoA carboxylase biotin carboxyl carrier protein: accB (BARCL_0805).
* Succinate <=> Succinyl-CoA. ATP + Succinate + CoA <=> ADP + Orthophosphate + Succinyl-CoA (R00405, EC 6.2.1.5). Catalysed by succinyl-CoA synthetase alpha subunit: sucD (BARCL_1379); succinyl-CoA synthetase beta subunit: sucC (BARCL_1380).

Compounds on the reference map, across all species:
Acetyl-CoA; Succinate; Malonyl-CoA; Succinyl-CoA; beta-Alanine; Propanoyl-CoA; 2-Oxobutanoate; Propanoate; Acetoacetate; L-Valine; (S)-Lactate; Acetone; 3-Oxopropanoate; Acetoacetyl-CoA; (S)-Methylmalonyl-CoA; Propynoate; Lactoyl-CoA; Propenoyl-CoA; 3-Hydroxypropanoate; (R)-Methylmalonyl-CoA; 1-Aminocyclopropane-1-carboxylate; Propan-2-ol; Methylmalonate; 2-Methylcitrate; beta-Alanyl-CoA; (S)-2-Methylmalate; Propanoyl phosphate; (Z)-But-2-ene-1,2,3-tricarboxylate; (2S,3R)-3-Hydroxybutane-1,2,3-tricarboxylate; 3-Hydroxypropionyl-CoA; Propionyladenylate; 2-Hydroxybutanoic acid; 2-Propynal; 2-Propyn-1-ol; 3-Oxopropionyl-CoA; (S)-Methylmalonate semialdehyde
